Organism: Pisum sativum
Source: MapMan bin assignment (PLAZA 5.0)

Genes assigned to this bin (1):
- Psat6g233520

MapMan bin: RNA processing > organelle machinery > post-transcriptional gene expression regulation > plastidial RNA processing factor (PPR287)
Identifier: 16.11.5.6
Parent bin: RNA processing > organelle machinery > post-transcriptional gene expression regulation
